7,8-dihydroneopterin triphosphate biosynthesis in Parvibaculum sedimenti

Class: Cofactor biosynthesis. Proteins placed by automatic annotation (unreviewed entries).

Sub-pathway: 7,8-dihydroneopterin triphosphate from GTP
Step 1 of 1: GTP cyclohydrolase I (EC 3.5.4.16). Genes: folE (F2P47_13435, A0A6N6VEU4), folE (F2P47_06685, A0A6N6VI46)
  GTP + H2O = 7,8-dihydroneopterin 3'-triphosphate + formate + H(+) [RHEA:17473]
